One subsystem of EMBL GEMs Gordonia amarae NBRC 15530, a genome-scale metabolic model of Gordonia amarae NBRC 15530: 10 reactions and 3 genes.
The model file names no subsystems; reactions are grouped by the subsystem or pathway that their identifiers have in BiGG, VMH, KEGG or MetaCyc, so a group may be only a fragment of its pathway.

1. Aldehyde dehydrogenase  propanal  NAD
   H2O + NAD+ + Propanal → 2 H+ + NADH + Propionate (n-C3:0)  (cytosol)
   Genes: WP_005191433.1

2. Aldehyde dehydrogenase  aminoacetaldehyde  NAD
   H2O + NAD+ + Aminoacetaldehyde → Glycine + H+ + NADH  (cytosol)
   Genes: WP_005191433.1

3. Aldehyde dehydrogenase  hexanal  NAD, EC 1.2.1.3, 1.2.1.36, 1.2.1.48
   H2O + NAD+ + Hexanal → 2 H+ + Hexanoate (n-C6:0) + NADH  (cytosol)
   Genes: WP_005191433.1

4. Beta glucosidase  cellobiose, EC 3.2.1.21, 3.2.1.74
   H2O + Cellobiose → 2 D-Glucose  (extracellular space)
   Genes: WP_005186427.1

5. Beta glucosidase  methyl alpha D glucoside, EC 3.2.1.21
   H2O + Alpha Methyl D glucoside → D-Glucose + Methanol  (extracellular space)
   Genes: WP_005186427.1

6. Beta glucosidase, EC 3.2.1.21
   H2O + Beta Methylglucoside → D-Glucose + Methanol  (extracellular space)
   Genes: WP_005186427.1

7. Glyoxalate carboligase, EC 4.1.1.47
   2 Glyoxylate + H+ → CO2 + 2 Hydroxy 3 oxopropanoate  (cytosol)

8. 2 hydroxy 3 oxopropionate reductase  NAD, EC 1.1.1, 1.1.1.60
   (R)-Glycerate + NAD+ ⇌ H+ + NADH + 2 Hydroxy 3 oxopropanoate  (cytosol)
   Genes: WP_005191110.1

9. Inositol catabolic reactions  lumped
   ATP + 2-Inosose → ADP + Dihydroxyacetone phosphate + 2 H+ + Malonate semialdehyde  (cytosol)

10. B phosphoglucomutase, EC 5.4.2.6
   Beta D glucose 6 phosphate ⇌ Beta D Glucose 1 phosphate  (cytosol)

Genes: WP_005191433.1, WP_005186427.1, WP_005191110.1

Subsystem: Carbohydrates and related molecules